# Secondary metabolism > phenolics > flavonoid biosynthesis > flavonols > flavonol synthase

Organism: Spirodela polyrhiza
Source: MapMan bin assignment (MapMan store resource 545)

Genes assigned to this bin (1):
- spipo17g0004900

Identifier: 9.2.2.6.1
Parent bin: Secondary metabolism > phenolics > flavonoid biosynthesis > flavonols
